L-asparagine biosynthesis in Clarias magur

Class: Amino-acid biosynthesis. Proteins placed by automatic annotation (unreviewed entries).

Sub-pathway: L-asparagine from L-aspartate (L-Gln route)
Step 1 of 1: asparagine synthase (glutamine-hydrolyzing) (EC 6.3.5.4). Genes: asns (DAT39_016431, A0A8J4WVZ3)
  L-aspartate + L-glutamine + ATP + H2O = L-asparagine + L-glutamate + AMP + diphosphate + H(+) [RHEA:12228]
